One subsystem of 1851514.13 (emmamglass/ProbioticsAndWomensHealth), a genome-scale metabolic model of Scandinavium goeteborgense: 22 reactions and 41 genes.
The model file names no subsystems; reactions are grouped by the subsystem or pathway that their identifiers have in BiGG, VMH, KEGG or MetaCyc, so a group may be only a fragment of its pathway.
Identifiers like marf:CJ739_2575 are KEGG genes, often of other species, which seem to stand in for this genome's matching genes.

1. beta-D-Fructan fructohydrolase, EC 3.2.1.80
   Levan + H2O <-> D-Fructose  (cytosol)
   Genes: marf:CJ739_2575

2. Protein-N(pai)-phosphohistidine:sugar N(pai)-phosphotransferase, EC 2.7.1.69
   D-Fructose + Protein N-pros-phosphohistidine <-> D-fructose-1-phosphate + Protein histidine  (cytosol)
   Genes: str:Sterm_1458 or eha:Ethha_0568 or tto:Thethe_01704 or far:ABE41_017920 or say:TPY_2422 or sgoe:A8O29_007490 or vir:X953_19140

3. D-Fructose 1-phosphate D-glyceraldehyde-3-phosphate-lyase, EC 4.1.2.13
   D-fructose-1-phosphate <-> Glycerone-phosphate + D-Glyceraldehyde  (cytosol)
   Genes: dov:DSCO28_33870 or sgoe:A8O29_020905 or sgoe:A8O29_004375 or sgoe:A8O29_007830

4. L-Rhamnulose-1-phosphate lactaldehyde-lyase, EC 4.1.2.19
   L-Rhamnulose 1-phosphate <-> Glycerone-phosphate + L-Lactaldehyde  (cytosol)
   Genes: sgoe:A8O29_022125

5. ATP:D-glyceraldehyde 3-phosphotransferase, EC 2.7.1.28
   D-Glyceraldehyde + ATP <-> ADP + H+ + Glyceraldehyde3-phosphate  (cytosol)
   Genes: sgoe:A8O29_019965

6. Fructose-1-Phosphate Kinase, EC 2.7.1.56
   ATP + D-fructose-1-phosphate <-> ADP + H+ + D-fructose-1,6-bisphosphate  (cytosol)
   Genes: sgoe:A8O29_007485

7. Protein-N(pai)-phosphohistidine:sugar N(pai)-phosphotransferase, EC 2.7.1.69
   D-Mannitol + Protein N-pros-phosphohistidine <-> 1-O-phosphonato-D-mannitol + Protein histidine  (cytosol)
   Genes: hau:Haur_1527 or sgoe:A8O29_001245 or dat:HRM2_08670

8. Protein-N(pai)-phosphohistidine:sugar N(pai)-phosphotransferase, EC 2.7.1.69
   beta-D-Mannose + Protein N-pros-phosphohistidine <-> D-mannose-6-phosphate + Protein histidine  (cytosol)
   Genes: sgoe:A8O29_009430 or sgoe:A8O29_009435 or lzh:D1B17_12095 or sgoe:A8O29_009425

9. D-Mannose 6-phosphate 1,6-phosphomutase, EC 5.4.2.8
   D-Mannose1-phosphate <-> D-mannose-6-phosphate  (cytosol)
   Genes: sgoe:A8O29_008065

10. D-mannose-6-phosphate aldose-ketose-isomerase, EC 5.3.1.8
   D-mannose-6-phosphate <-> 6-O-phosphonato-beta-D-fructofuranose  (cytosol)
   Genes: sgoe:A8O29_010660

11. D-Mannitol-1-Phosphate:Nad+ 5-Oxidoreductase, EC 1.1.1.140
   D-mannitol-1-phosphate + NAD <-> 6-O-phosphonato-beta-D-fructofuranose + NADH + H+  (cytosol)
   Genes: sgoe:A8O29_001240

12. ATP:D-fructose 6-phosphotransferase, EC 2.7.1.1, 2.7.1.4
   ATP + D-Fructose <-> ADP + H+ + 6-O-phosphonato-beta-D-fructofuranose  (cytosol)
   Genes: sgoe:A8O29_018040 or hxa:Halxa_4059

13. D-Glucitol:NAD+ 2-oxidoreductase, EC 1.1.1.124, 1.1.1.138, 1.1.1.14
   Sorbitol + NAD <-> NADH + H+ + D-Fructose  (cytosol)
   Genes: pca:Pcar_2180

14. D-Mannitol:NAD+ 2-oxidoreductase, EC 1.1.1.11, 1.1.1.124, 1.1.1.138
   D-Mannitol + NAD <-> NADH + H+ + D-Fructose  (cytosol)
   Genes: psts:E05_23030

15. alpha-D-Glucose aldose-ketose-isomerase, EC 5.3.1.5
   ALPHA-D-GLUCOSE <-> D-Fructose  (cytosol)
   Genes: sgoe:A8O29_001380 or cohn:KCTCHS21_33930

16. D-Allose-6-Phosphate Aldose-Ketose-Isomerase, EC 5.3.1.-
   D-Allose 6-phosphate <-> Allulose 6-phosphate  (cytosol)
   Genes: pcay:FRD00_24375 or hor:Hore_17930 or sde:Sde_0612

17. L-Rhamnose ketol-isomerase, EC 5.3.1.14
   alpha-L-Rhamnose <-> L-Rhamnulose  (cytosol)
   Genes: sgoe:A8O29_022120

18. ATP:L-rhamnulose 1-phosphotransferase, EC 2.7.1.5
   ATP + L-Rhamnulose <-> ADP + H+ + L-Rhamnulose 1-phosphate  (cytosol)
   Genes: sgoe:A8O29_022115

19. Mannose-1-Phosphate Guanylyltransferase, EC 2.7.7.13
   GTP + D-Mannose1-phosphate -> GDP-mannose + PPi  (cytosol)
   Genes: sgoe:A8O29_008060 or ful:C4N20_04100

20. GDP-D-mannose 4,6-dehydratase, EC 4.2.1.47
   GDP-mannose -> GDP-4-dehydro-D-rhamnose + H2O  (cytosol)
   Genes: sgoe:A8O29_008040

21. GDP-L-fucose synthase, EC 1.1.1.271
   NADPH + H+ + GDP-4-dehydro-D-rhamnose <-> GDP-L-fucose + NADP  (cytosol)
   Genes: sgoe:A8O29_008045

22. alpha-D-mannosyl-3-phosphoglycerate phosphohydrolase, EC 3.1.3.70
   2-(alpha-D-Mannosyl)-3-phosphoglycerate + H2O -> alpha-Mannosylglycerate + Phosphate  (cytosol)
   Genes: sgoe:A8O29_008415

Genes: marf:CJ739_2575, sgoe:A8O29_001240, pcay:FRD00_24375, hor:Hore_17930, sde:Sde_0612, str:Sterm_1458, eha:Ethha_0568, tto:Thethe_01704, far:ABE41_017920, say:TPY_2422, sgoe:A8O29_007490, vir:X953_19140, pca:Pcar_2180, sgoe:A8O29_018040, hxa:Halxa_4059, psts:E05_23030, sgoe:A8O29_001380, cohn:KCTCHS21_33930, sgoe:A8O29_008065, sgoe:A8O29_022120, sgoe:A8O29_010660, sgoe:A8O29_019965, hau:Haur_1527, sgoe:A8O29_001245, dat:HRM2_08670, sgoe:A8O29_008060, ful:C4N20_04100, sgoe:A8O29_008040, sgoe:A8O29_009430, sgoe:A8O29_009435, lzh:D1B17_12095, sgoe:A8O29_009425, dov:DSCO28_33870, sgoe:A8O29_020905, sgoe:A8O29_004375, sgoe:A8O29_007830, sgoe:A8O29_022125, sgoe:A8O29_008045, sgoe:A8O29_008415, sgoe:A8O29_007485, sgoe:A8O29_022115

Subsystem: Fructose and mannose metabolism